# Vesicle trafficking > post-Golgi trafficking > vesicle tethering > TRAPP-III-complex-specific components > component TRAPPC8/TRS85

Organism: Aegilops tauschii
Source: MapMan bin assignment (PLAZA 5.0)

Genes assigned to this bin (1):
- AET5Gv20991400

Identifier: 22.3.4.7.1
Parent bin: Vesicle trafficking > post-Golgi trafficking > vesicle tethering > TRAPP-III-complex-specific components
